AGORA2 Eisenbergiella tayi NML110678: Tryptophan metabolism
Organism: Eisenbergiella tayi NML110678
9 reactions and 9 genes.

- 2 Acetyl-CoA <=> Acetoacetyl-CoA + CoA in the cytosol. Acetyl Coenzyme A C-Acetyltransferase (EC 2.3.1.9), encoded by (BEI60_RS00080 or BEI60_RS05430) or (BEI60_RS00080 or BEI60_RS05430).
- chorismate + L-glutamine => anthranilate + L-glutamate + H+ + Pyruvate in the cytosol. anthranilate synthase (EC 4.1.3.27), encoded by BEI60_RS27890 and BEI60_RS27885.
- anthranilate + 5-Phospho-alpha-D-ribose 1-diphosphate => Diphosphate + N-(5-Phospho-D-ribosyl)anthranilate in the cytosol. anthranilate phosphoribosyltransferase (EC 2.4.2.18), encoded by BEI60_RS27880.
- N-(5-Phospho-D-ribosyl)anthranilate <=> 1-(2-Carboxyphenylamino)-1-deoxy-D-ribulose 5-phosphate in the cytosol. phosphoribosylanthranilate isomerase (EC 5.3.1.24), encoded by BEI60_RS27870.
- 1-(2-Carboxyphenylamino)-1-deoxy-D-ribulose 5-phosphate + H+ => C-(3-Indolyl)-glycerol 3-phosphate + CO2 + H2O in the cytosol. indole-3-glycerol-phosphate synthase (EC 4.1.1.48), encoded by BEI60_RS27875.
- C-(3-Indolyl)-glycerol 3-phosphate + L-serine => Glyceraldehyde 3-phosphate + H2O + L-tryptophan in the cytosol. tryptophan synthase (indoleglycerol phosphate) (EC 4.2.1.20), encoded by BEI60_RS27860 and BEI60_RS27865.
- C-(3-Indolyl)-glycerol 3-phosphate <=> Glyceraldehyde 3-phosphate + Indole in the cytosol. (1S,2R)-1-C-(indol-3-yl)glycerol 3-phosphate (EC 4.2.1.20), encoded by BEI60_RS27860 and BEI60_RS27865.
- Indole + L-serine => H2O + L-tryptophan in the cytosol. tryptophan synthase (indole) (EC 4.2.1.122, 4.2.1.20), encoded by BEI60_RS27865 and BEI60_RS27860.
- chorismate + Ammonium => anthranilate + H2O + H+ + Pyruvate in the cytosol. anthranilate synthase 2 (EC 4.1.3.27), encoded by BEI60_RS27885 and BEI60_RS27890.

Genes: BEI60_RS00080, BEI60_RS05430, BEI60_RS27880, BEI60_RS27890, BEI60_RS27885, BEI60_RS27875, BEI60_RS27870, BEI60_RS27860, BEI60_RS27865